Organism: Clonorchis sinensis. Proteins placed by automatic annotation (unreviewed entries).

Sub-pathway: 5-aminolevulinate from glycine
Step 1 of 1: 5-aminolevulinate synthase (EC 2.3.1.37). Genes: CLF_109957 (G7YK14), CSKR_109262 (A0A419PLC1)
  succinyl-CoA + glycine + H(+) = 5-aminolevulinate + CO2 + CoA [RHEA:12921]

Sub-pathway: coproporphyrinogen-III from 5-aminolevulinate
Step 1 of 4: porphobilinogen synthase (EC 4.2.1.24). Genes: CLF_103131 (G7YNC9)
  2 5-aminolevulinate = porphobilinogen + 2 H2O + H(+) [RHEA:24064]
Step 4 of 4: uroporphyrinogen decarboxylase (EC 4.1.1.37). Genes: CLF_107157 (G7YG89), CLF_113446 (G7YYI2)
  uroporphyrinogen III + 4 H(+) = coproporphyrinogen III + 4 CO2 [RHEA:19865]

Sub-pathway: protoporphyrin-IX from protoporphyrinogen-IX
Step 1 of 1: protoporphyrinogen oxidase (EC 1.3.3.4). Genes: CLF_102762 (H2KPX6)
  protoporphyrinogen IX + 3 O2 = protoporphyrin IX + 3 H2O2 [RHEA:25576]

Not placed at a step:
Other members. Genes: CLF_101073 (G7Y4X4), CLF_109934 (G7YJZ8), CLF_111210 (G7YUI1), CSKR_101472 (A0A3R7GSH6), CSKR_104547 (A0A8T1M5V7)

Pathway: protoporphyrin-IX biosynthesis (porphyrin-containing compound metabolism) in Clonorchis sinensis.
